L-aspartate biosynthesis

Organism: Panicum hallii
Source: PhalliiCyc enzyme list, placed on PMN pathways by enzyme name (computationally predicted pathway/genome database)

Reaction steps:
1. oxaloacetate + L-glutamate <=> L-aspartate + 2-oxoglutarate (EC 2.6.1.1; ASPAMINOTRANS-RXN)
   enzyme: aspartate transaminase, encoded by Pahal.5G151100, Pahal.1G433000, Pahal.3G269300, Pahal.4G117000, Pahal.1G101100

Genes (5): Pahal.5G151100, Pahal.1G433000, Pahal.3G269300, Pahal.4G117000, Pahal.1G101100

Identifier: ASPARTATESYN-PWY
Synonyms: L-aspartate biosynthesis and degradation
Pathway class: L-aspartate Biosynthesis
Part of: superpathway of L-threonine biosynthesis; superpathway of L-isoleucine biosynthesis I
Linked pathways: L-aspartate -> L-homoserine biosynthesis -> NAD de novo biosynthesis I (from aspartate) -> Amino Acid Biosynthesis -> phosphopantothenate biosynthesis I; oxaloacetate -> TCA cycle I (prokaryotic)
Evidence in the reference record: experimental

Summary (from the reference record of this pathway):
In addition to be a building block for protein synthesis, aspartate, along with glutamate, glutamine, and asparagine are used to transport nitrogen through out the plant, and they represent 70% total free amino acids in Arabidopsis. Nitrogen is first assimilated from the soil into glutamine and glutamate via glutamine synthetase and glutamate synthase, and later into aspartate and asparagine via aspartate aminotransferase and asparagine synthetase. There are six genes in Arabidopsis that encode aspartate aminotransferase, two for the cytosolic isoform (ASP2 and ASP4), two (ASP5 and AtAAT) for the chloroplast, one (ASP1) for mitochondrial, and one (ASP3) for peroxisomal. ASP2 encodes the major cytosolic isoform. It is responsible for synthesizing the bulk of aspartate in the light, which supplies the precursor for asparagine synthesis in the dark[PMID 12068109]. The chloroplast, mitochondrial and peroxisomal isoforms, along with malate dehydrogenase, are predicted to be involved in shuttling reducing powers (NADH) between subcellular compartments via the malate-aspartate shuttle[PMID 16623902].
